Vibrio alginolyticus VIO5
=========================

Carbohydrate-active enzymes of this genome, by CAZy family (locus or protein name [GenBank protein]).
Taxonomy ID: 663
Lineage: cellular organisms; Bacteria; Pseudomonadati; Pseudomonadota; Gammaproteobacteria; Vibrionales; Vibrionaceae; Vibrio; Vibrio harveyi group
Glycoside Hydrolases (GH) in 51 proteins; GlycosylTransferases (GT) in 34 proteins; Carbohydrate Esterases (CE) in 3 proteins; Auxiliary Activitys (AA) in 2 proteins; Carbohydrate-Binding Modules (CBM) in 19 proteins

GH1
  VagVIO5_32080 [BCB48682.1]
GH2
  VagVIO5_22300 [BCB47704.1]
  VagVIO5_33710 [BCB48845.1]
GH3
  VagVIO5_04960 (NagZ) [BCB45970.1]
GH4
  VagVIO5_25570 [BCB48031.1]
GH5
  VagVIO5_22230 [BCB47697.1]
GH9
  VagVIO5_24150 [BCB47889.1]
GH13
  VagVIO5_00090 (MalS) [BCB45483.1]
  VagVIO5_44640 [BCB49936.1]
  VagVIO5_42310 [BCB49705.1]
  VagVIO5_45070 [BCB49979.1]
  VagVIO5_39490 [BCB49423.1]
  VagVIO5_44870 (MalS) [BCB49959.1]
  VagVIO5_06600 [BCB46134.1]
GH18
  VagVIO5_35360 [BCB49010.1]
GH18+CBM5
  VagVIO5_30980 [BCB48572.1]
GH19+CBM5
  VagVIO5_05810 [BCB46055.1]
GH20
  VagVIO5_07020 [BCB46176.1]
  VagVIO5_24170 [BCB47891.1]
GH23
  VagVIO5_05070 [BCB45981.1]
  VagVIO5_05020 [BCB45976.1]
  VagVIO5_25510 [BCB48025.1]
  VagVIO5_06130 (MltF) [BCB46087.1]
  VagVIO5_32800 [BCB48754.1]
GH23+CBM50+CBM50+CBM50
  VagVIO5_21190 [BCB47593.1]
GH32
  VagVIO5_34320 [BCB48906.1]
GH36
  VagVIO5_30220 (RafA) [BCB48496.1]
  VagVIO5_18190 [BCB47293.1]
GH63
  VagVIO5_31300 [BCB48604.1]
GH73
  VagVIO5_07270 (FlgJ) [BCB46201.1]
GH77
  VagVIO5_44900 [BCB49962.1]
GH92
  VagVIO5_33160 [BCB48790.1]
  VagVIO5_33200 [BCB48794.1]
  VagVIO5_33190 [BCB48793.1]
  VagVIO5_33170 [BCB48791.1]
  VagVIO5_33180 [BCB48792.1]
GH94
  VagVIO5_24180 [BCB47892.1]
GH102
  VagVIO5_21970 (MltA) [BCB47671.1]
GH103
  VagVIO5_08140 [BCB46288.1]
GHnc
  VagVIO5_14260 [BCB46900.1]
  VagVIO5_24650 [BCB47939.1]
  VagVIO5_22710 [BCB47745.1]
  VagVIO5_08390 [BCB46313.1]
  VagVIO5_18900 [BCB47364.1]
  VagVIO5_06690 [BCB46143.1]
GT1
  VagVIO5_03300 [BCB45804.1]
GT2
  VagVIO5_08280 [BCB46302.1]
  VagVIO5_45410 [BCB50013.1]
  VagVIO5_01690 [BCB45643.1]
  VagVIO5_01700 [BCB45644.1]
  VagVIO5_14890 [BCB46963.1]
GT4
  VagVIO5_45420 [BCB50014.1]
  VagVIO5_02170 [BCB45691.1]
  VagVIO5_02060 [BCB45680.1]
  VagVIO5_14810 [BCB46955.1]
  VagVIO5_42850 [BCB49759.1]
  VagVIO5_14830 [BCB46957.1]
  VagVIO5_42880 [BCB49762.1]
  VagVIO5_02150 [BCB45689.1]
  VagVIO5_14820 [BCB46956.1]
  VagVIO5_14880 [BCB46962.1]
GT5
  VagVIO5_09620 (GlgA) [BCB46436.1]
GT9
  VagVIO5_01710 [BCB45645.1]
  VagVIO5_01880 [BCB45662.1]
GT19
  VagVIO5_21280 (LpxB) [BCB47602.1]
GT25
  VagVIO5_01660 [BCB45640.1]
GT28
  VagVIO5_04100 (MurG) [BCB45884.1]
GT30
  VagVIO5_01870 [BCB45661.1]
GT35
  VagVIO5_44910 [BCB49963.1]
GT51
  VagVIO5_27220 [BCB48196.1]
  VagVIO5_24280 [BCB47902.1]
  VagVIO5_44880 (MtgA) [BCB49960.1]
GT100
  VagVIO5_01860 [BCB45660.1]
GT119
  VagVIO5_04090 (FtsW) [BCB45883.1]
  VagVIO5_06700 [BCB46144.1]
  VagVIO5_30620 [BCB48536.1]
GT121
  VagVIO5_14850 [BCB46959.1]
GT134
  VagVIO5_01980 [BCB45672.1]
GTnc
  VagVIO5_14860 [BCB46960.1]
CE4+CBM12+CBM12
  VagVIO5_25610 [BCB48035.1]
CE9
  VagVIO5_07690 [BCB46243.1]
CE11
  VagVIO5_04150 (LpxC) [BCB45889.1]
AA10+CBM5
  VagVIO5_31200 [BCB48594.1]
AA10+CBM73
  VagVIO5_44720 (GbpA) [BCB49944.1]
CBM5
  VagVIO5_13350 [BCB46809.1]
CBM5+CBM73+GH18
  VagVIO5_21660 [BCB47640.1]
CBM5+GH18+CBM5
  VagVIO5_37940 [BCB49268.1]
CBM34+GH13
  VagVIO5_19180 [BCB47392.1]
CBM41+CBM48+GH13
  VagVIO5_45050 [BCB49977.1]
CBM48+GH13
  VagVIO5_45110 [BCB49983.1]
  VagVIO5_44890 (GlgB) [BCB49961.1]
CBM50
  VagVIO5_29740 [BCB48448.1]
  VagVIO5_24810 [BCB47955.1]
CBM50+CBM50+CBM50
  VagVIO5_27860 [BCB48260.1]
CBM69
  VagVIO5_45080 [BCB49980.1]